Organism: Oryza sativa Japonica Group
Source: PlantRegMap (part 5 of 7)

Genes with the motif in their promoter, continued:
LOC_Os06g50880, LOC_Os06g50890, LOC_Os06g50910, LOC_Os06g50960, LOC_Os06g50970, LOC_Os06g51120, LOC_Os06g51130, LOC_Os06g51200, LOC_Os06g51250, LOC_Os06g51340, LOC_Os06g51400, LOC_Os06g51500, LOC_Os06g51530, LOC_Os07g01130, LOC_Os07g01170, LOC_Os07g01420, LOC_Os07g01470, LOC_Os07g01570, LOC_Os07g01600, LOC_Os07g01610, LOC_Os07g01650, LOC_Os07g01690, LOC_Os07g01730, LOC_Os07g01760, LOC_Os07g01850,
LOC_Os07g01870, LOC_Os07g01920, LOC_Os07g01930, LOC_Os07g01950, LOC_Os07g01960, LOC_Os07g01970, LOC_Os07g01990, LOC_Os07g02030, LOC_Os07g02080, LOC_Os07g02180, LOC_Os07g02270, LOC_Os07g02280, LOC_Os07g02370, LOC_Os07g02440, LOC_Os07g02720, LOC_Os07g02760, LOC_Os07g02780, LOC_Os07g02910, LOC_Os07g02950, LOC_Os07g02960, LOC_Os07g03070, LOC_Os07g03080, LOC_Os07g03110, LOC_Os07g03180, LOC_Os07g03190,
LOC_Os07g03200, LOC_Os07g03230, LOC_Os07g03250, LOC_Os07g03260, LOC_Os07g03270, LOC_Os07g03328, LOC_Os07g03368, LOC_Os07g03418, LOC_Os07g03760, LOC_Os07g03780, LOC_Os07g03910, LOC_Os07g03980, LOC_Os07g03990, LOC_Os07g04000, LOC_Os07g04090, LOC_Os07g04150, LOC_Os07g04200, LOC_Os07g04220, LOC_Os07g04230, LOC_Os07g04240, LOC_Os07g04260, LOC_Os07g04280, LOC_Os07g04300, LOC_Os07g04310, LOC_Os07g04390,
LOC_Os07g04510, LOC_Os07g04530, LOC_Os07g04540, LOC_Os07g04550, LOC_Os07g04570, LOC_Os07g04590, LOC_Os07g04750, LOC_Os07g04800, LOC_Os07g04830, LOC_Os07g04840, LOC_Os07g04970, LOC_Os07g05120, LOC_Os07g05145, LOC_Os07g05230, LOC_Os07g05290, LOC_Os07g05310, LOC_Os07g05320, LOC_Os07g05350, LOC_Os07g05440, LOC_Os07g05510, LOC_Os07g05580, LOC_Os07g05620, LOC_Os07g05650, LOC_Os07g05670, LOC_Os07g05680,
LOC_Os07g05690, LOC_Os07g05700, LOC_Os07g05710, LOC_Os07g05740, LOC_Os07g05800, LOC_Os07g05920, LOC_Os07g05930, LOC_Os07g05960, LOC_Os07g05970, LOC_Os07g06060, LOC_Os07g06262, LOC_Os07g06355, LOC_Os07g06410, LOC_Os07g06440, LOC_Os07g06450, LOC_Os07g06460, LOC_Os07g06560, LOC_Os07g06610, LOC_Os07g06750, LOC_Os07g06760, LOC_Os07g06800, LOC_Os07g06890, LOC_Os07g06960, LOC_Os07g06980, LOC_Os07g07000,
LOC_Os07g07094, LOC_Os07g07140, LOC_Os07g07160, LOC_Os07g07194, LOC_Os07g07240, LOC_Os07g07260, LOC_Os07g07290, LOC_Os07g07350, LOC_Os07g07400, LOC_Os07g07450, LOC_Os07g07500, LOC_Os07g07540, LOC_Os07g07590, LOC_Os07g07680, LOC_Os07g07709, LOC_Os07g07740, LOC_Os07g07800, LOC_Os07g07820, LOC_Os07g07830, LOC_Os07g07870, LOC_Os07g08050, LOC_Os07g08060, LOC_Os07g08070, LOC_Os07g08140, LOC_Os07g08160,
LOC_Os07g08170, LOC_Os07g08180, LOC_Os07g08230, LOC_Os07g08320, LOC_Os07g08330, LOC_Os07g08340, LOC_Os07g08380, LOC_Os07g08410, LOC_Os07g08430, LOC_Os07g08440, LOC_Os07g08470, LOC_Os07g08490, LOC_Os07g08520, LOC_Os07g08530, LOC_Os07g08540, LOC_Os07g08660, LOC_Os07g08710, LOC_Os07g08790, LOC_Os07g08810, LOC_Os07g08890, LOC_Os07g09100, LOC_Os07g09120, LOC_Os07g09150, LOC_Os07g09200, LOC_Os07g09240,
LOC_Os07g09330, LOC_Os07g09370, LOC_Os07g09430, LOC_Os07g09450, LOC_Os07g09480, LOC_Os07g09490, LOC_Os07g09590, LOC_Os07g09610, LOC_Os07g09620, LOC_Os07g09630, LOC_Os07g09950, LOC_Os07g09960, LOC_Os07g09990, LOC_Os07g10050, LOC_Os07g10080, LOC_Os07g10120, LOC_Os07g10170, LOC_Os07g10180, LOC_Os07g10190, LOC_Os07g10210, LOC_Os07g10220, LOC_Os07g10250, LOC_Os07g10290, LOC_Os07g10300, LOC_Os07g10340,
LOC_Os07g10360, LOC_Os07g10370, LOC_Os07g10380, LOC_Os07g10400, LOC_Os07g10540, LOC_Os07g10560, LOC_Os07g10620, LOC_Os07g10640, LOC_Os07g10660, LOC_Os07g10690, LOC_Os07g10710, LOC_Os07g10720, LOC_Os07g10780, LOC_Os07g10810, LOC_Os07g10900, LOC_Os07g10940, LOC_Os07g11000, LOC_Os07g11030, LOC_Os07g11050, LOC_Os07g11070, LOC_Os07g11100, LOC_Os07g11110, LOC_Os07g11130, LOC_Os07g11310, LOC_Os07g11340,
LOC_Os07g11450, LOC_Os07g11500, LOC_Os07g11590, LOC_Os07g11830, LOC_Os07g11980, LOC_Os07g12220, LOC_Os07g12290, LOC_Os07g12320, LOC_Os07g12370, LOC_Os07g12380, LOC_Os07g12400, LOC_Os07g12460, LOC_Os07g12520, LOC_Os07g12550, LOC_Os07g12570, LOC_Os07g12590, LOC_Os07g12600, LOC_Os07g12630, LOC_Os07g12640, LOC_Os07g12650, LOC_Os07g12660, LOC_Os07g12670, LOC_Os07g12700, LOC_Os07g12710, LOC_Os07g12740,
LOC_Os07g12750, LOC_Os07g12880, LOC_Os07g12900, LOC_Os07g12910, LOC_Os07g13010, LOC_Os07g13040, LOC_Os07g13140, LOC_Os07g13319, LOC_Os07g13380, LOC_Os07g13460, LOC_Os07g13570, LOC_Os07g13580, LOC_Os07g13600, LOC_Os07g13700, LOC_Os07g13830, LOC_Os07g13870, LOC_Os07g13880, LOC_Os07g13900, LOC_Os07g13980, LOC_Os07g14040, LOC_Os07g14090, LOC_Os07g14250, LOC_Os07g14330, LOC_Os07g14360, LOC_Os07g14400,
LOC_Os07g14440, LOC_Os07g14620, LOC_Os07g14630, LOC_Os07g14680, LOC_Os07g14850, LOC_Os07g15090, LOC_Os07g15240, LOC_Os07g15390, LOC_Os07g15490, LOC_Os07g15500, LOC_Os07g15540, LOC_Os07g15550, LOC_Os07g15560, LOC_Os07g15620, LOC_Os07g15640, LOC_Os07g15670, LOC_Os07g15700, LOC_Os07g15800, LOC_Os07g15880, LOC_Os07g15990, LOC_Os07g16150, LOC_Os07g16170, LOC_Os07g16180, LOC_Os07g16210, LOC_Os07g16240,
LOC_Os07g16330, LOC_Os07g16380, LOC_Os07g16440, LOC_Os07g16460, LOC_Os07g16490, LOC_Os07g16510, LOC_Os07g16530, LOC_Os07g16540, LOC_Os07g16660, LOC_Os07g16780, LOC_Os07g16840, LOC_Os07g16920, LOC_Os07g16960, LOC_Os07g16980, LOC_Os07g17060, LOC_Os07g17140, LOC_Os07g17340, LOC_Os07g17360, LOC_Os07g17460, LOC_Os07g17470, LOC_Os07g17490, LOC_Os07g17510, LOC_Os07g17520, LOC_Os07g17560, LOC_Os07g17730,
LOC_Os07g17900, LOC_Os07g17910, LOC_Os07g17950, LOC_Os07g18090, LOC_Os07g18130, LOC_Os07g18140, LOC_Os07g18210, LOC_Os07g18250, LOC_Os07g18440, LOC_Os07g18540, LOC_Os07g18710, LOC_Os07g18770, LOC_Os07g18790, LOC_Os07g18900, LOC_Os07g18920, LOC_Os07g19030, LOC_Os07g19140, LOC_Os07g19170, LOC_Os07g19190, LOC_Os07g19290, LOC_Os07g19310, LOC_Os07g19330, LOC_Os07g19390, LOC_Os07g19400, LOC_Os07g19420,
LOC_Os07g19570, LOC_Os07g20150, LOC_Os07g20160, LOC_Os07g20240, LOC_Os07g20250, LOC_Os07g20310, LOC_Os07g20750, LOC_Os07g20780, LOC_Os07g20790, LOC_Os07g20900, LOC_Os07g22024, LOC_Os07g22070, LOC_Os07g22090, LOC_Os07g22210, LOC_Os07g22240, LOC_Os07g22340, LOC_Os07g22390, LOC_Os07g22440, LOC_Os07g22450, LOC_Os07g22460, LOC_Os07g22600, LOC_Os07g22610, LOC_Os07g22620, LOC_Os07g22710, LOC_Os07g22840,
LOC_Os07g23130, LOC_Os07g23140, LOC_Os07g23210, LOC_Os07g23300, LOC_Os07g23390, LOC_Os07g23440, LOC_Os07g23460, LOC_Os07g23510, LOC_Os07g23560, LOC_Os07g23590, LOC_Os07g23630, LOC_Os07g23730, LOC_Os07g23740, LOC_Os07g23840, LOC_Os07g23910, LOC_Os07g24090, LOC_Os07g24100, LOC_Os07g24150, LOC_Os07g24280, LOC_Os07g24290, LOC_Os07g24370, LOC_Os07g24420, LOC_Os07g24800, LOC_Os07g24870, LOC_Os07g24880,
LOC_Os07g24900, LOC_Os07g24950, LOC_Os07g24970, LOC_Os07g24990, LOC_Os07g25070, LOC_Os07g25140, LOC_Os07g25340, LOC_Os07g25360, LOC_Os07g25370, LOC_Os07g25380, LOC_Os07g25410, LOC_Os07g25420, LOC_Os07g25430, LOC_Os07g25480, LOC_Os07g25540, LOC_Os07g25560, LOC_Os07g25620, LOC_Os07g25680, LOC_Os07g25700, LOC_Os07g25830, LOC_Os07g26000, LOC_Os07g26060, LOC_Os07g26200, LOC_Os07g26240, LOC_Os07g26260,
LOC_Os07g26290, LOC_Os07g26310, LOC_Os07g26370, LOC_Os07g26450, LOC_Os07g26540, LOC_Os07g26710, LOC_Os07g26720, LOC_Os07g26890, LOC_Os07g26950, LOC_Os07g26974, LOC_Os07g26990, LOC_Os07g27020, LOC_Os07g27040, LOC_Os07g27100, LOC_Os07g27110, LOC_Os07g27140, LOC_Os07g27310, LOC_Os07g27340, LOC_Os07g27430, LOC_Os07g27470, LOC_Os07g27560, LOC_Os07g27610, LOC_Os07g27630, LOC_Os07g27750, LOC_Os07g27780,
LOC_Os07g27980, LOC_Os07g28010, LOC_Os07g28190, LOC_Os07g28200, LOC_Os07g28230, LOC_Os07g28280, LOC_Os07g28290, LOC_Os07g28350, LOC_Os07g28360, LOC_Os07g28410, LOC_Os07g28610, LOC_Os07g28690, LOC_Os07g28790, LOC_Os07g28800, LOC_Os07g28810, LOC_Os07g28840, LOC_Os07g28850, LOC_Os07g28880, LOC_Os07g28900, LOC_Os07g28990, LOC_Os07g29180, LOC_Os07g29190, LOC_Os07g29200, LOC_Os07g29210, LOC_Os07g29330,
LOC_Os07g29440, LOC_Os07g29480, LOC_Os07g29560, LOC_Os07g29594, LOC_Os07g29700, LOC_Os07g29710, LOC_Os07g29720, LOC_Os07g29730, LOC_Os07g29740, LOC_Os07g29760, LOC_Os07g29810, LOC_Os07g29910, LOC_Os07g29950, LOC_Os07g30010, LOC_Os07g30110, LOC_Os07g30200, LOC_Os07g30220, LOC_Os07g30240, LOC_Os07g30310, LOC_Os07g30369, LOC_Os07g30380, LOC_Os07g30450, LOC_Os07g30460, LOC_Os07g30469, LOC_Os07g30480,
LOC_Os07g30494, LOC_Os07g30570, LOC_Os07g30620, LOC_Os07g30650, LOC_Os07g30730, LOC_Os07g30790, LOC_Os07g30800, LOC_Os07g30810, LOC_Os07g30820, LOC_Os07g30890, LOC_Os07g30980, LOC_Os07g31000, LOC_Os07g31030, LOC_Os07g31040, LOC_Os07g31130, LOC_Os07g31340, LOC_Os07g31400, LOC_Os07g31430, LOC_Os07g31500, LOC_Os07g31620, LOC_Os07g31630, LOC_Os07g31660, LOC_Os07g31690, LOC_Os07g31710, LOC_Os07g31750,
LOC_Os07g31790, LOC_Os07g31900, LOC_Os07g31910, LOC_Os07g31940, LOC_Os07g32160, LOC_Os07g32170, LOC_Os07g32200, LOC_Os07g32210, LOC_Os07g32350, LOC_Os07g32412, LOC_Os07g32420, LOC_Os07g32430, LOC_Os07g32440, LOC_Os07g32470, LOC_Os07g32530, LOC_Os07g32550, LOC_Os07g32620, LOC_Os07g32830, LOC_Os07g32850, LOC_Os07g32870, LOC_Os07g32890, LOC_Os07g32900, LOC_Os07g32950, LOC_Os07g32960, LOC_Os07g32990,
LOC_Os07g33010, LOC_Os07g33050, LOC_Os07g33060, LOC_Os07g33080, LOC_Os07g33090, LOC_Os07g33120, LOC_Os07g33210, LOC_Os07g33220, LOC_Os07g33260, LOC_Os07g33280, LOC_Os07g33290, LOC_Os07g33300, LOC_Os07g33330, LOC_Os07g33340, LOC_Os07g33380, LOC_Os07g33390, LOC_Os07g33410, LOC_Os07g33420, LOC_Os07g33520, LOC_Os07g33570, LOC_Os07g33690, LOC_Os07g33740, LOC_Os07g33830, LOC_Os07g33954, LOC_Os07g34090,
LOC_Os07g34150, LOC_Os07g34230, LOC_Os07g34270, LOC_Os07g34360, LOC_Os07g34390, LOC_Os07g34520, LOC_Os07g34630, LOC_Os07g34660, LOC_Os07g34700, LOC_Os07g34730, LOC_Os07g34740, LOC_Os07g34870, LOC_Os07g34880, LOC_Os07g34910, LOC_Os07g34920, LOC_Os07g35120, LOC_Os07g35130, LOC_Os07g35170, LOC_Os07g35220, LOC_Os07g35250, LOC_Os07g35260, LOC_Os07g35310, LOC_Os07g35360, LOC_Os07g35400, LOC_Os07g35630,
LOC_Os07g35660, LOC_Os07g35680, LOC_Os07g35690, LOC_Os07g35820, LOC_Os07g35840, LOC_Os07g35860, LOC_Os07g35870, LOC_Os07g35880, LOC_Os07g35960, LOC_Os07g36000, LOC_Os07g36090, LOC_Os07g36150, LOC_Os07g36200, LOC_Os07g36220, LOC_Os07g36260, LOC_Os07g36280, LOC_Os07g36290, LOC_Os07g36300, LOC_Os07g36320, LOC_Os07g36390, LOC_Os07g36420, LOC_Os07g36460, LOC_Os07g36465, LOC_Os07g36720, LOC_Os07g36730,
LOC_Os07g36750, LOC_Os07g36800, LOC_Os07g36840, LOC_Os07g36890, LOC_Os07g36910, LOC_Os07g36920, LOC_Os07g36930, LOC_Os07g36960, LOC_Os07g37020, LOC_Os07g37060, LOC_Os07g37156, LOC_Os07g37190, LOC_Os07g37240, LOC_Os07g37340, LOC_Os07g37400, LOC_Os07g37410, LOC_Os07g37420, LOC_Os07g37454, LOC_Os07g37470, LOC_Os07g37490, LOC_Os07g37520, LOC_Os07g37680, LOC_Os07g37700, LOC_Os07g37790, LOC_Os07g37820,
LOC_Os07g37920, LOC_Os07g37940, LOC_Os07g37960, LOC_Os07g38010, LOC_Os07g38100, LOC_Os07g38150, LOC_Os07g38160, LOC_Os07g38190, LOC_Os07g38200, LOC_Os07g38220, LOC_Os07g38290, LOC_Os07g38360, LOC_Os07g38370, LOC_Os07g38540, LOC_Os07g38600, LOC_Os07g38660, LOC_Os07g38664, LOC_Os07g38720, LOC_Os07g38750, LOC_Os07g38760, LOC_Os07g38850, LOC_Os07g38880, LOC_Os07g38900, LOC_Os07g38910, LOC_Os07g38940,
LOC_Os07g39040, LOC_Os07g39070, LOC_Os07g39200, LOC_Os07g39310, LOC_Os07g39340, LOC_Os07g39470, LOC_Os07g39490, LOC_Os07g39500, LOC_Os07g39560, LOC_Os07g39570, LOC_Os07g39660, LOC_Os07g39720, LOC_Os07g39730, LOC_Os07g39750, LOC_Os07g39760, LOC_Os07g39790, LOC_Os07g39830, LOC_Os07g39900, LOC_Os07g39910, LOC_Os07g39950, LOC_Os07g39960, LOC_Os07g39990, LOC_Os07g40090, LOC_Os07g40130, LOC_Os07g40200,
LOC_Os07g40320, LOC_Os07g40470, LOC_Os07g40510, LOC_Os07g40530, LOC_Os07g40550, LOC_Os07g40580, LOC_Os07g40610, LOC_Os07g40620, LOC_Os07g40700, LOC_Os07g40790, LOC_Os07g40800, LOC_Os07g40820, LOC_Os07g40920, LOC_Os07g40930, LOC_Os07g41110, LOC_Os07g41140, LOC_Os07g41180, LOC_Os07g41190, LOC_Os07g41260, LOC_Os07g41330, LOC_Os07g41370, LOC_Os07g41380, LOC_Os07g41540, LOC_Os07g41630, LOC_Os07g41660,
LOC_Os07g41710, LOC_Os07g41730, LOC_Os07g41750, LOC_Os07g41780, LOC_Os07g41830, LOC_Os07g41840, LOC_Os07g41970, LOC_Os07g42104, LOC_Os07g42150, LOC_Os07g42170, LOC_Os07g42280, LOC_Os07g42310, LOC_Os07g42354, LOC_Os07g42380, LOC_Os07g42390, LOC_Os07g42395, LOC_Os07g42400, LOC_Os07g42450, LOC_Os07g42470, LOC_Os07g42500, LOC_Os07g42550, LOC_Os07g42560, LOC_Os07g42600, LOC_Os07g42610, LOC_Os07g42820,
LOC_Os07g42834, LOC_Os07g42950, LOC_Os07g42960, LOC_Os07g42994, LOC_Os07g43030, LOC_Os07g43060, LOC_Os07g43080, LOC_Os07g43140, LOC_Os07g43160, LOC_Os07g43180, LOC_Os07g43200, LOC_Os07g43210, LOC_Os07g43220, LOC_Os07g43230, LOC_Os07g43260, LOC_Os07g43270, LOC_Os07g43390, LOC_Os07g43440, LOC_Os07g43450, LOC_Os07g43490, LOC_Os07g43500, LOC_Os07g43600, LOC_Os07g43604, LOC_Os07g43660, LOC_Os07g43750,
LOC_Os07g43850, LOC_Os07g43860, LOC_Os07g43900, LOC_Os07g43910, LOC_Os07g43925, LOC_Os07g43960, LOC_Os07g43970, LOC_Os07g43980, LOC_Os07g44050, LOC_Os07g44100, LOC_Os07g44170, LOC_Os07g44299, LOC_Os07g44410, LOC_Os07g44580, LOC_Os07g44630, LOC_Os07g44650, LOC_Os07g44740, LOC_Os07g44790, LOC_Os07g44950, LOC_Os07g44990, LOC_Os07g45000, LOC_Os07g45030, LOC_Os07g45080, LOC_Os07g45160, LOC_Os07g45194,
LOC_Os07g45195, LOC_Os07g45210, LOC_Os07g45250, LOC_Os07g45260, LOC_Os07g45280, LOC_Os07g45290, LOC_Os07g45300, LOC_Os07g45310, LOC_Os07g45320, LOC_Os07g45360, LOC_Os07g45370, LOC_Os07g45490, LOC_Os07g45630, LOC_Os07g45660, LOC_Os07g45710, LOC_Os07g45720, LOC_Os07g45750, LOC_Os07g45800, LOC_Os07g45980, LOC_Os07g46000, LOC_Os07g46039, LOC_Os07g46250, LOC_Os07g46300, LOC_Os07g46370, LOC_Os07g46400,
LOC_Os07g46420, LOC_Os07g46430, LOC_Os07g46440, LOC_Os07g46470, LOC_Os07g46480, LOC_Os07g46500, LOC_Os07g46510, LOC_Os07g46600, LOC_Os07g46620, LOC_Os07g46690, LOC_Os07g46700, LOC_Os07g46720, LOC_Os07g46750, LOC_Os07g46760, LOC_Os07g46770, LOC_Os07g46800, LOC_Os07g46890, LOC_Os07g47180, LOC_Os07g47290, LOC_Os07g47300, LOC_Os07g47340, LOC_Os07g47420, LOC_Os07g47470, LOC_Os07g47560, LOC_Os07g47670,
LOC_Os07g47720, LOC_Os07g47780, LOC_Os07g47790, LOC_Os07g47910, LOC_Os07g48070, LOC_Os07g48120, LOC_Os07g48190, LOC_Os07g48210, LOC_Os07g48300, LOC_Os07g48320, LOC_Os07g48330, LOC_Os07g48350, LOC_Os07g48470, LOC_Os07g48480, LOC_Os07g48610, LOC_Os07g48690, LOC_Os07g48790, LOC_Os07g48840, LOC_Os07g48850, LOC_Os07g48890, LOC_Os07g48910, LOC_Os07g48930, LOC_Os07g49020, LOC_Os07g49070, LOC_Os07g49080,
LOC_Os07g49090, LOC_Os07g49160, LOC_Os07g49220, LOC_Os07g49230, LOC_Os07g49260, LOC_Os07g49300, LOC_Os07g49430, LOC_Os07g49460, LOC_Os07g49530, LOC_Os08g01210, LOC_Os08g01230, LOC_Os08g01274, LOC_Os08g01280, LOC_Os08g01320, LOC_Os08g01440, LOC_Os08g01540, LOC_Os08g01600, LOC_Os08g01610, LOC_Os08g01630, LOC_Os08g01650, LOC_Os08g01660, LOC_Os08g01770, LOC_Os08g01840, LOC_Os08g01859, LOC_Os08g01870,
LOC_Os08g01900, LOC_Os08g01980, LOC_Os08g02080, LOC_Os08g02120, LOC_Os08g02190, LOC_Os08g02210, LOC_Os08g02240, LOC_Os08g02300, LOC_Os08g02340, LOC_Os08g02354, LOC_Os08g02400, LOC_Os08g02410, LOC_Os08g02470, LOC_Os08g02530, LOC_Os08g02570, LOC_Os08g02590, LOC_Os08g02600, LOC_Os08g02610, LOC_Os08g02680, LOC_Os08g02690, LOC_Os08g02890, LOC_Os08g02900, LOC_Os08g02904, LOC_Os08g02930, LOC_Os08g02950,
LOC_Os08g02980, LOC_Os08g03120, LOC_Os08g03170, LOC_Os08g03180, LOC_Os08g03390, LOC_Os08g03410, LOC_Os08g03430, LOC_Os08g03450, LOC_Os08g03460, LOC_Os08g03520, LOC_Os08g03530, LOC_Os08g03550, LOC_Os08g03579, LOC_Os08g03710, LOC_Os08g03760, LOC_Os08g03840, LOC_Os08g03970, LOC_Os08g03980, LOC_Os08g03990, LOC_Os08g04150, LOC_Os08g04280, LOC_Os08g04440, LOC_Os08g04450, LOC_Os08g04480, LOC_Os08g04590,
LOC_Os08g04630, LOC_Os08g04670, LOC_Os08g04700, LOC_Os08g04720, LOC_Os08g04770, LOC_Os08g04780, LOC_Os08g04810, LOC_Os08g04830, LOC_Os08g04850, LOC_Os08g04870, LOC_Os08g04920, LOC_Os08g04990, LOC_Os08g05020, LOC_Os08g05040, LOC_Os08g05100, LOC_Os08g05130, LOC_Os08g05140, LOC_Os08g05160, LOC_Os08g05170, LOC_Os08g05260, LOC_Os08g05270, LOC_Os08g05290, LOC_Os08g05330, LOC_Os08g05430, LOC_Os08g05460,
LOC_Os08g05480, LOC_Os08g05490, LOC_Os08g05510, LOC_Os08g05540, LOC_Os08g05550, LOC_Os08g05560, LOC_Os08g05660, LOC_Os08g05770, LOC_Os08g05810, LOC_Os08g05820, LOC_Os08g05880, LOC_Os08g05900, LOC_Os08g05950, LOC_Os08g05970, LOC_Os08g05990, LOC_Os08g06040, LOC_Os08g06070, LOC_Os08g06130, LOC_Os08g06150, LOC_Os08g06160, LOC_Os08g06200, LOC_Os08g06220, LOC_Os08g06230, LOC_Os08g06240, LOC_Os08g06260,
LOC_Os08g06270, LOC_Os08g06330, LOC_Os08g06344, LOC_Os08g06360, LOC_Os08g06474, LOC_Os08g06490, LOC_Os08g06500, LOC_Os08g06520, LOC_Os08g06680, LOC_Os08g06690, LOC_Os08g06720, LOC_Os08g06730, LOC_Os08g06790, LOC_Os08g06810, LOC_Os08g06830, LOC_Os08g06840, LOC_Os08g06870, LOC_Os08g06880, LOC_Os08g06885, LOC_Os08g06890, LOC_Os08g07000, LOC_Os08g07020, LOC_Os08g07090, LOC_Os08g07140, LOC_Os08g07170,
LOC_Os08g07300, LOC_Os08g07450, LOC_Os08g07510, LOC_Os08g07530, LOC_Os08g07640, LOC_Os08g07760, LOC_Os08g07840, LOC_Os08g07850, LOC_Os08g07860, LOC_Os08g07910, LOC_Os08g08040, LOC_Os08g08080, LOC_Os08g08120, LOC_Os08g08160, LOC_Os08g08170, LOC_Os08g08190, LOC_Os08g08220, LOC_Os08g08260, LOC_Os08g08310, LOC_Os08g08400, LOC_Os08g08420, LOC_Os08g08520, LOC_Os08g08530, LOC_Os08g08570, LOC_Os08g08655,
LOC_Os08g08740, LOC_Os08g08780, LOC_Os08g08890, LOC_Os08g08950, LOC_Os08g09100, LOC_Os08g09160, LOC_Os08g09170, LOC_Os08g09180, LOC_Os08g09210, LOC_Os08g09320, LOC_Os08g09350, LOC_Os08g09400, LOC_Os08g09520, LOC_Os08g09640, LOC_Os08g09650, LOC_Os08g09680, LOC_Os08g09715, LOC_Os08g09820, LOC_Os08g09900, LOC_Os08g09930, LOC_Os08g10010, LOC_Os08g10030, LOC_Os08g10050, LOC_Os08g10240, LOC_Os08g10244,
LOC_Os08g10250, LOC_Os08g10400, LOC_Os08g10470, LOC_Os08g10530, LOC_Os08g10570, LOC_Os08g10620, LOC_Os08g10649, LOC_Os08g10710, LOC_Os08g10790, LOC_Os08g10810, LOC_Os08g10930, LOC_Os08g11040, LOC_Os08g11050, LOC_Os08g11060, LOC_Os08g11090, LOC_Os08g11100, LOC_Os08g11120, LOC_Os08g11130, LOC_Os08g11170, LOC_Os08g11270, LOC_Os08g11310, LOC_Os08g11330, LOC_Os08g11350, LOC_Os08g11410, LOC_Os08g11500,
LOC_Os08g11510, LOC_Os08g11630, LOC_Os08g11880, LOC_Os08g11890, LOC_Os08g11920, LOC_Os08g11970, LOC_Os08g12140, LOC_Os08g12680, LOC_Os08g12840, LOC_Os08g12960, LOC_Os08g13000, LOC_Os08g13030, LOC_Os08g13060, LOC_Os08g13070, LOC_Os08g13090, LOC_Os08g13120, LOC_Os08g13240, LOC_Os08g13250, LOC_Os08g13300, LOC_Os08g13390, LOC_Os08g13480, LOC_Os08g13490, LOC_Os08g13530, LOC_Os08g13580, LOC_Os08g13600,
LOC_Os08g13610, LOC_Os08g13650, LOC_Os08g13730, LOC_Os08g13760, LOC_Os08g13850, LOC_Os08g13900, LOC_Os08g13920, LOC_Os08g13980, LOC_Os08g13990, LOC_Os08g14020, LOC_Os08g14220, LOC_Os08g14280, LOC_Os08g14310, LOC_Os08g14360, LOC_Os08g14370, LOC_Os08g14390, LOC_Os08g14480, LOC_Os08g14490, LOC_Os08g14510, LOC_Os08g14540, LOC_Os08g14640, LOC_Os08g14650, LOC_Os08g14760, LOC_Os08g14790, LOC_Os08g14970,
LOC_Os08g15000, LOC_Os08g15080, LOC_Os08g15170, LOC_Os08g15230, LOC_Os08g15330, LOC_Os08g15490, LOC_Os08g15580, LOC_Os08g15600, LOC_Os08g15620, LOC_Os08g15790, LOC_Os08g15830, LOC_Os08g15860, LOC_Os08g15960, LOC_Os08g16130, LOC_Os08g16150, LOC_Os08g16210, LOC_Os08g16410, LOC_Os08g16420, LOC_Os08g16470, LOC_Os08g16540, LOC_Os08g16610, LOC_Os08g16620, LOC_Os08g16630, LOC_Os08g16670, LOC_Os08g16680,
LOC_Os08g16700, LOC_Os08g16740, LOC_Os08g16780, LOC_Os08g16840, LOC_Os08g16910, LOC_Os08g16950, LOC_Os08g17060, LOC_Os08g17100, LOC_Os08g17130, LOC_Os08g17220, LOC_Os08g17270, LOC_Os08g17320, LOC_Os08g17350, LOC_Os08g17420, LOC_Os08g17430, LOC_Os08g17530, LOC_Os08g17630, LOC_Os08g17640, LOC_Os08g17650, LOC_Os08g17655, LOC_Os08g17680, LOC_Os08g17800, LOC_Os08g17830, LOC_Os08g17870, LOC_Os08g18030,
LOC_Os08g18044, LOC_Os08g18060, LOC_Os08g18070, LOC_Os08g18079, LOC_Os08g18100, LOC_Os08g18860, LOC_Os08g18894, LOC_Os08g18910, LOC_Os08g18950, LOC_Os08g18970, LOC_Os08g19000, LOC_Os08g19105, LOC_Os08g19140, LOC_Os08g19170, LOC_Os08g19230, LOC_Os08g19240, LOC_Os08g19310, LOC_Os08g19320, LOC_Os08g19330, LOC_Os08g19550, LOC_Os08g19660, LOC_Os08g19790, LOC_Os08g19810, LOC_Os08g19850, LOC_Os08g19880,
LOC_Os08g20020, LOC_Os08g20120, LOC_Os08g20290, LOC_Os08g20310, LOC_Os08g20390, LOC_Os08g20420, LOC_Os08g20440, LOC_Os08g20480, LOC_Os08g20492, LOC_Os08g20610, LOC_Os08g20630, LOC_Os08g20644, LOC_Os08g20750, LOC_Os08g21050, LOC_Os08g21180, LOC_Os08g21360, LOC_Os08g21370, LOC_Os08g21450, LOC_Os08g21654, LOC_Os08g21680, LOC_Os08g21710, LOC_Os08g21790, LOC_Os08g21869, LOC_Os08g21940, LOC_Os08g22006,
LOC_Os08g22020, LOC_Os08g22080, LOC_Os08g22200, LOC_Os08g22210, LOC_Os08g22300, LOC_Os08g22400, LOC_Os08g22510, LOC_Os08g22550, LOC_Os08g22900, LOC_Os08g22910, LOC_Os08g23000, LOC_Os08g23050, LOC_Os08g23100, LOC_Os08g23110, LOC_Os08g23189, LOC_Os08g23260, LOC_Os08g23370, LOC_Os08g23430, LOC_Os08g23460, LOC_Os08g23550, LOC_Os08g23600, LOC_Os08g23670, LOC_Os08g23700, LOC_Os08g23730, LOC_Os08g23760,
LOC_Os08g23790, LOC_Os08g23820, LOC_Os08g23880, LOC_Os08g23930, LOC_Os08g24030, LOC_Os08g24210, LOC_Os08g24370, LOC_Os08g24550, LOC_Os08g24640, LOC_Os08g24650, LOC_Os08g24730, LOC_Os08g24740, LOC_Os08g24760, LOC_Os08g24870, LOC_Os08g24920, LOC_Os08g25040, LOC_Os08g25060, LOC_Os08g25080, LOC_Os08g25090, LOC_Os08g25100, LOC_Os08g25120, LOC_Os08g25380, LOC_Os08g25450, LOC_Os08g25470, LOC_Os08g25560,
LOC_Os08g25680, LOC_Os08g25700, LOC_Os08g25710, LOC_Os08g25760, LOC_Os08g25799, LOC_Os08g25830, LOC_Os08g25950, LOC_Os08g26160, LOC_Os08g26270, LOC_Os08g26280, LOC_Os08g26310, LOC_Os08g26409, LOC_Os08g26460, LOC_Os08g26470, LOC_Os08g26490, LOC_Os08g26544, LOC_Os08g26740, LOC_Os08g26800, LOC_Os08g26810, LOC_Os08g26860, LOC_Os08g26950, LOC_Os08g26960, LOC_Os08g27070, LOC_Os08g27220, LOC_Os08g27240,
LOC_Os08g27290, LOC_Os08g27470, LOC_Os08g27630, LOC_Os08g27660, LOC_Os08g27676, LOC_Os08g27970, LOC_Os08g28030, LOC_Os08g28120, LOC_Os08g28180, LOC_Os08g28280, LOC_Os08g28300, LOC_Os08g28350, LOC_Os08g28360, LOC_Os08g28690, LOC_Os08g28700, LOC_Os08g28710, LOC_Os08g28890, LOC_Os08g29124, LOC_Os08g29150, LOC_Os08g29200, LOC_Os08g29310, LOC_Os08g29340, LOC_Os08g29560, LOC_Os08g29580, LOC_Os08g29650,
LOC_Os08g29669, LOC_Os08g29680, LOC_Os08g29690, LOC_Os08g29740, LOC_Os08g29750, LOC_Os08g29790, LOC_Os08g29900, LOC_Os08g29920, LOC_Os08g29950, LOC_Os08g30080, LOC_Os08g30150, LOC_Os08g30170, LOC_Os08g30210, LOC_Os08g30230, LOC_Os08g30240, LOC_Os08g30270, LOC_Os08g30290, LOC_Os08g30400, LOC_Os08g30430, LOC_Os08g30560, LOC_Os08g30590, LOC_Os08g30690, LOC_Os08g30770, LOC_Os08g30830, LOC_Os08g30850,
LOC_Os08g30870, LOC_Os08g30960, LOC_Os08g31070, LOC_Os08g31080, LOC_Os08g31110, LOC_Os08g31180, LOC_Os08g31190, LOC_Os08g31200, LOC_Os08g31260, LOC_Os08g31270, LOC_Os08g31340, LOC_Os08g31360, LOC_Os08g31390, LOC_Os08g31460, LOC_Os08g31550, LOC_Os08g31649, LOC_Os08g31700, LOC_Os08g31810, LOC_Os08g31814, LOC_Os08g31820, LOC_Os08g31900, LOC_Os08g31930, LOC_Os08g32040, LOC_Os08g32090, LOC_Os08g32130,
LOC_Os08g32290, LOC_Os08g32310, LOC_Os08g32340, LOC_Os08g32350, LOC_Os08g32370, LOC_Os08g32390, LOC_Os08g32410, LOC_Os08g32420, LOC_Os08g32430, LOC_Os08g32540, LOC_Os08g32570, LOC_Os08g32600, LOC_Os08g32610, LOC_Os08g32690, LOC_Os08g32720, LOC_Os08g32730, LOC_Os08g32770, LOC_Os08g32840, LOC_Os08g32900, LOC_Os08g32980, LOC_Os08g32990, LOC_Os08g33010, LOC_Os08g33100, LOC_Os08g33120, LOC_Os08g33130,
LOC_Os08g33140, LOC_Os08g33154, LOC_Os08g33170, LOC_Os08g33190, LOC_Os08g33200, LOC_Os08g33370, LOC_Os08g33400, LOC_Os08g33440, LOC_Os08g33460, LOC_Os08g33540, LOC_Os08g33570, LOC_Os08g33650, LOC_Os08g33700, LOC_Os08g33720, LOC_Os08g33740, LOC_Os08g33800, LOC_Os08g33880, LOC_Os08g33900, LOC_Os08g33920, LOC_Os08g33960, LOC_Os08g34160, LOC_Os08g34240, LOC_Os08g34270, LOC_Os08g34370, LOC_Os08g34460,
LOC_Os08g34560, LOC_Os08g34640, LOC_Os08g34680, LOC_Os08g34690, LOC_Os08g34730, LOC_Os08g34740, LOC_Os08g34960, LOC_Os08g34990, LOC_Os08g35040, LOC_Os08g35050, LOC_Os08g35060, LOC_Os08g35090, LOC_Os08g35130, LOC_Os08g35140, LOC_Os08g35150, LOC_Os08g35240, LOC_Os08g35330, LOC_Os08g35340, LOC_Os08g35460, LOC_Os08g35500, LOC_Os08g35520, LOC_Os08g35550, LOC_Os08g35610, LOC_Os08g35640, LOC_Os08g35700,
LOC_Os08g35740, LOC_Os08g35790, LOC_Os08g35830, LOC_Os08g35850, LOC_Os08g35870, LOC_Os08g35880, LOC_Os08g35930, LOC_Os08g36060, LOC_Os08g36270, LOC_Os08g36410, LOC_Os08g36560, LOC_Os08g36570, LOC_Os08g36600, LOC_Os08g36650, LOC_Os08g36660, LOC_Os08g36690, LOC_Os08g36700, LOC_Os08g36790, LOC_Os08g36810, LOC_Os08g36820, LOC_Os08g36850, LOC_Os08g36930, LOC_Os08g36970, LOC_Os08g37020, LOC_Os08g37050,
LOC_Os08g37080, LOC_Os08g37090, LOC_Os08g37120, LOC_Os08g37140, LOC_Os08g37250, LOC_Os08g37310, LOC_Os08g37320, LOC_Os08g37360, LOC_Os08g37560, LOC_Os08g37600, LOC_Os08g37630, LOC_Os08g37680, LOC_Os08g37750, LOC_Os08g37800, LOC_Os08g37940, LOC_Os08g37960, LOC_Os08g38000, LOC_Os08g38190, LOC_Os08g38220, LOC_Os08g38230, LOC_Os08g38300, LOC_Os08g38320, LOC_Os08g38330, LOC_Os08g38350, LOC_Os08g38570,
LOC_Os08g38640, LOC_Os08g38660, LOC_Os08g38680, LOC_Os08g38730, LOC_Os08g38750, LOC_Os08g38830, LOC_Os08g38950, LOC_Os08g39040, LOC_Os08g39050, LOC_Os08g39070, LOC_Os08g39174, LOC_Os08g39200, LOC_Os08g39230, LOC_Os08g39440, LOC_Os08g39470, LOC_Os08g39650, LOC_Os08g39810, LOC_Os08g39830, LOC_Os08g39880, LOC_Os08g39910, LOC_Os08g39950, LOC_Os08g39960, LOC_Os08g40010, LOC_Os08g40030, LOC_Os08g40070

Regulon: LOC_Os03g15660 targets
